Organism: Actinidia chinensis
Source: MapMan bin assignment (PLAZA 5.0)

Genes assigned to this bin (3):
- Actinidia37201
- Actinidia07736
- Actinidia02945

MapMan bin: Carbohydrate metabolism > sucrose metabolism > biosynthesis > cytosolic triose-phosphate isomerase
Identifier: 3.1.2.1
Parent bin: Carbohydrate metabolism > sucrose metabolism > biosynthesis
